A KEGG organism pathway
Organism: Ovis aries (sheep) (Eukaryotes > Animals > Mammals > Artiodactyla)
Derived from the reference map by orthology, which does not show that the pathway is active here.

[Reaction sequence 1]
1. Tetrahydrofolate <=> 5,10-Methylenetetrahydrofolate. 5,10-Methylenetetrahydrofolate + Glycine + H2O <=> Tetrahydrofolate + L-Serine (R00945, EC 2.1.2.1). Catalysed by glycine hydroxymethyltransferase: SHMT2 (101101880), SHMT1 (443544).
2. 5,10-Methylenetetrahydrofolate <=> 5,10-Methenyltetrahydrofolate. 5,10-Methylenetetrahydrofolate + NADP+ <=> 5,10-Methenyltetrahydrofolate + NADPH (R01220, EC 1.5.1.5). Catalysed by methylenetetrahydrofolate dehydrogenase (NADP+) / methenyltetrahydrofolate cyclohydrolase / formyltetrahydrofolate synthetase: MTHFD1 (101109020). Alternatively: 5,10-Methylenetetrahydrofolate + NAD+ <=> 5,10-Methenyltetrahydrofolate + NADH (R01218, EC 1.5.1.15). Catalysed by methylenetetrahydrofolate dehydrogenase(NAD+) / 5,10-methenyltetrahydrofolate cyclohydrolase: MTHFD2 (100137069), MTHFD2L (101104908), 101107147, 105612852.
3. 5,10-Methenyltetrahydrofolate <=> 10-Formyltetrahydrofolate. 5,10-Methenyltetrahydrofolate + H2O <=> 10-Formyltetrahydrofolate + H+ (R01655, EC 3.5.4.9). Catalysed by methylenetetrahydrofolate dehydrogenase (NADP+) / methenyltetrahydrofolate cyclohydrolase / formyltetrahydrofolate synthetase: MTHFD1; methylenetetrahydrofolate dehydrogenase(NAD+) / 5,10-methenyltetrahydrofolate cyclohydrolase: MTHFD2, MTHFD2L, 101107147, 105612852.
4. 10-Formyltetrahydrofolate <=> Tetrahydrofolate. Tetrahydrofolate + Formate + ATP <=> ADP + Orthophosphate + 10-Formyltetrahydrofolate (R00943, EC 6.3.4.3). Catalysed by methylenetetrahydrofolate dehydrogenase (NADP+) / methenyltetrahydrofolate cyclohydrolase / formyltetrahydrofolate synthetase: MTHFD1; monofunctional C1-tetrahydrofolate synthase, mitochondrial: MTHFD1L (101102245).

[Reaction sequence 2]
1. L-Methionine => S-Adenosyl-L-methionine. Orthophosphate + Diphosphate + S-Adenosyl-L-methionine <=> ATP + L-Methionine + H2O (R00177, EC 2.5.1.6). Catalysed by S-adenosylmethionine synthetase: MAT2A (101102380), MAT1A (101107762), MAT2B (101119985).
2. S-Adenosyl-L-methionine => S-Adenosyl-L-homocysteine. S-Adenosyl-L-methionine + DNA cytosine <=> S-Adenosyl-L-homocysteine + 5-Methylcytosine in DNA (R04858, EC 2.1.1.37). Catalysed by DNA (cytosine-5)-methyltransferase 1: DNMT1 (443549); DNA (cytosine-5)-methyltransferase 3: DNMT3A (100500776).
3. S-Adenosyl-L-homocysteine => L-Homocysteine. S-Adenosyl-L-homocysteine + H2O <=> Adenosine + L-Homocysteine (R00192, EC 3.13.2.1). Catalysed by adenosylhomocysteinase: AHCYL1 (101109660), AHCY (101112245), AHCYL2 (101114101).
4. L-Serine + L-Homocysteine => L-Cystathionine. L-Serine + L-Homocysteine <=> L-Cystathionine + H2O (R01290, EC 4.2.1.22). Catalysed by cystathionine beta-synthase: CBS (101106301).

[Reaction sequence 3]
1. Choline => Betaine aldehyde. Choline + Acceptor <=> Betaine aldehyde + Reduced acceptor (R01025, EC 1.1.99.1). Catalysed by choline dehydrogenase: CHDH (101106116).
2. Betaine aldehyde => Betaine. Betaine aldehyde + NAD+ + H2O <=> Betaine + NADH + 2 H+ (R02565, EC 1.2.1.8). Catalysed by aldehyde dehydrogenase family 7 member A1: ALDH7A1 (101108127). Alternatively: Betaine aldehyde + NADP+ + H2O <=> Betaine + NADPH + 2 H+ (R02566, EC 1.2.1.8). Catalysed by aldehyde dehydrogenase family 7 member A1: ALDH7A1.

[Reaction sequence 4]
1. Betaine => N,N-Dimethylglycine. Betaine + L-Homocysteine <=> N,N-Dimethylglycine + L-Methionine (R02821, EC 2.1.1.5). Catalysed by betaine-homocysteine S-methyltransferase: BHMT (101113853).
2. N,N-Dimethylglycine => Sarcosine. N,N-Dimethylglycine + Tetrahydrofolate + Electron-transferring flavoprotein <=> Sarcosine + 5,10-Methylenetetrahydrofolate + Reduced electron-transferring flavoprotein (R01565, EC 1.5.8.4). Catalysed by dimethylglycine dehydrogenase: DMGDH (101113594).
3. Sarcosine => Glycine. Sarcosine + Tetrahydrofolate + Electron-transferring flavoprotein <=> Glycine + 5,10-Methylenetetrahydrofolate + Reduced electron-transferring flavoprotein (R00611, EC 1.5.8.3). Catalysed by sarcosine dehydrogenase: SARDH (101110407).

[Further reactions]
  L-Cystathionine => L-Cysteine. L-Cystathionine + H2O <=> L-Cysteine + Ammonia + 2-Oxobutanoate (R01001, EC 4.4.1.1). Catalysed by cystathionine gamma-lyase: CTH (101118487).
  5-Methyltetrahydrofolate <=> Tetrahydrofolate. 5-Methyltetrahydrofolate + L-Homocysteine <=> Tetrahydrofolate + L-Methionine (R00946, EC 2.1.1.13). Catalysed by 5-methyltetrahydrofolate--homocysteine methyltransferase: MTR (101116797).
  Tetrahydrofolate <=> 5,10-Methylenetetrahydrofolate. [Protein]-S8-aminomethyldihydrolipoyllysine + Tetrahydrofolate <=> Dihydrolipoylprotein + 5,10-Methylenetetrahydrofolate + Ammonia (R04125, EC 2.1.2.10). Catalysed by glycine cleavage system T protein (aminomethyltransferase): AMT (101104276).
  5,10-Methylenetetrahydrofolate => 5-Methyltetrahydrofolate. 5-Methyltetrahydrofolate + NADP+ <=> 5,10-Methylenetetrahydrofolate + NADPH + H+ (R01224, EC 1.5.1.53). Catalysed by methylenetetrahydrofolate reductase (NADPH): MTHFR (101111645).
  5,10-Methylenetetrahydrofolate <=> Dihydrofolate. dUMP + 5,10-Methylenetetrahydrofolate <=> Dihydrofolate + dTMP (R02101, EC 2.1.1.45). Catalysed by thymidylate synthase: TYMS (100037674).
  Dihydrofolate <=> Tetrahydrofolate. Tetrahydrofolate + NAD+ <=> Dihydrofolate + NADH + H+ (R00936, EC 1.5.1.3). Catalysed by dihydrofolate reductase: DHFR (101121421).
  Dihydrofolate <=> Tetrahydrofolate. Tetrahydrofolate + NADP+ <=> Dihydrofolate + NADPH + H+ (R00939, EC 1.5.1.3). Catalysed by dihydrofolate reductase: DHFR.
  5,10-Methenyltetrahydrofolate => Folinic acid. Folinic acid <=> 5,10-Methenyltetrahydrofolate + H2O (R02300, EC 2.1.2.10). Catalysed by glycine cleavage system T protein (aminomethyltransferase): AMT.
  Folinic acid => 5,10-Methenyltetrahydrofolate. ATP + Folinic acid + H+ <=> ADP + Orthophosphate + 5,10-Methenyltetrahydrofolate (R02301, EC 6.3.3.2). Catalysed by 5-formyltetrahydrofolate cyclo-ligase: MTHFS (101114310).
  5,10-Methenyltetrahydrofolate <=> 5-Formiminotetrahydrofolate. 5-Formiminotetrahydrofolate + H+ <=> 5,10-Methenyltetrahydrofolate + Ammonia (R02302, EC 4.3.1.4). Catalysed by glutamate formiminotransferase / formiminotetrahydrofolate cyclodeaminase: FTCD (101106741).
  5-Formiminotetrahydrofolate <=> Tetrahydrofolate. 5-Formiminotetrahydrofolate + L-Glutamate <=> Tetrahydrofolate + N-Formimino-L-glutamate (R02287, EC 2.1.2.5). Catalysed by glutamate formiminotransferase / formiminotetrahydrofolate cyclodeaminase: FTCD.
  5,10-Methenyltetrahydrofolate => Tetrahydrofolate. 5'-Phosphoribosylglycinamide + 5,10-Methenyltetrahydrofolate + H2O <=> 5'-Phosphoribosyl-N-formylglycinamide + Tetrahydrofolate (R04326, EC 2.1.2.2). Catalysed by phosphoribosylamine--glycine ligase / phosphoribosylglycinamide formyltransferase / phosphoribosylformylglycinamidine cyclo-ligase: GART (101121731).
  Folinic acid => Tetrahydrofolate. Folinic acid + L-Glutamate <=> Tetrahydrofolate + N-Formyl-L-glutamate (R03189, EC 2.1.2.5). Catalysed by glutamate formiminotransferase / formiminotetrahydrofolate cyclodeaminase: FTCD.
  10-Formyltetrahydrofolate => Tetrahydrofolate. 10-Formyltetrahydrofolate + NADP+ + H2O <=> Tetrahydrofolate + CO2 + NADPH + H+ (R00941, EC 1.5.1.6). Catalysed by formyltetrahydrofolate dehydrogenase: ALDH1L1 (100913154), ALDH1L2 (101114182).
  10-Formyltetrahydrofolate <=> Tetrahydrofolate. 10-Formyltetrahydrofolate + 5'-Phosphoribosylglycinamide <=> Tetrahydrofolate + 5'-Phosphoribosyl-N-formylglycinamide (R04325, EC 2.1.2.2). Catalysed by phosphoribosylamine--glycine ligase / phosphoribosylglycinamide formyltransferase / phosphoribosylformylglycinamidine cyclo-ligase: GART.
  10-Formyltetrahydrofolate <=> Tetrahydrofolate. 10-Formyltetrahydrofolate + 1-(5'-Phosphoribosyl)-5-amino-4-imidazolecarboxamide <=> Tetrahydrofolate + 1-(5'-Phosphoribosyl)-5-formamido-4-imidazolecarboxamide (R04560, EC 2.1.2.3). Catalysed by phosphoribosylaminoimidazolecarboxamide formyltransferase / IMP cyclohydrolase: ATIC (101105137).
  Glycine + S-Adenosyl-L-methionine => Sarcosine + S-Adenosyl-L-homocysteine. S-Adenosyl-L-methionine + Glycine <=> S-Adenosyl-L-homocysteine + Sarcosine (R00367, EC 2.1.1.20). Catalysed by glycine N-methyltransferase: GNMT (101111134).
  L-Homocysteine => L-Methionine. S-Methyl-L-methionine + L-Homocysteine <=> 2 L-Methionine (R11063, EC 2.1.1.10). Catalysed by homocysteine S-methyltransferase: BHMT2 (101108575).
  Folate => Tetrahydrofolate. Tetrahydrofolate + 2 NAD+ <=> Folate + 2 NADH + 2 H+ (R00937, EC 1.5.1.3). Catalysed by dihydrofolate reductase: DHFR.
  Folate => Tetrahydrofolate. Tetrahydrofolate + 2 NADP+ <=> Folate + 2 NADPH + 2 H+ (R00940, EC 1.5.1.3). Catalysed by dihydrofolate reductase: DHFR.
  Folate <=> Dihydrofolate. Dihydrofolate + NAD+ <=> Folate + NADH + H+ (R02235, EC 1.5.1.3). Catalysed by dihydrofolate reductase: DHFR.
  Folate <=> Dihydrofolate. Dihydrofolate + NADP+ <=> Folate + NADPH + H+ (R02236, EC 1.5.1.3). Catalysed by dihydrofolate reductase: DHFR.

[Other genes on the map]
  GLDC (101117476): glycine dehydrogenase (decarboxylating), mitochondrial [K00281; EC 1.4.4.2]
  DLD (101105152): dihydrolipoyl dehydrogenase, mitochondrial isoform X2 [K00382; EC 1.8.1.4]
  101110116: glycine cleavage system H protein, mitochondrial [K02437]
  GCSH (101120772): glycine cleavage system H protein, mitochondrial [K02437]
  114113596: glycine cleavage system H protein, mitochondrial [K02437]
  114113605: LOW QUALITY PROTEIN: glycine cleavage system H protein, mitochondrial [K02437]
  114116451: glycine cleavage system H protein, mitochondrial [K02437]

Name of this pathway: One carbon pool by folate - Ovis aries (sheep)
KEGG pathway oas00670
Class: Metabolism > Metabolism of cofactors and vitamins

[Modules complete in this genome]
  Methionine degradation (M00035)
  C1-unit interconversion, eukaryotes (M00141)
  Cysteine biosynthesis, homocysteine + serine => cysteine (M00338)
  Betaine biosynthesis, choline => betaine (M00555)
  Glycine cleavage system (M00621)
  Betaine metabolism, animals, betaine => glycine (M00974)
